MapMan bin: RNA processing > organelle machinery > RNA modification > C-to-U RNA editing > PPR-type RNA editing factor activities > RNA editing factor (OTP87)
Species: Vaccinium macrocarpon
Database: MapMan bin assignment (PLAZA 5.0)
Identifier: 16.11.3.3.4.28
Parent bin: RNA processing > organelle machinery > RNA modification > C-to-U RNA editing > PPR-type RNA editing factor activities

Genes assigned to this bin (1):
- vmacro16551
